Organism: Agrilutibacter terrestris. Proteins placed by automatic annotation (unreviewed entries).

Sub-pathway: malonyl-CoA from acetyl-CoA
Step 1 of 1: biotin carboxylase (EC 6.3.4.14). Genes: accC (H8B22_05045, A0A7H0FZW1)
  N(6)-biotinyl-L-lysyl-[protein] + hydrogencarbonate + ATP = N(6)-carboxybiotinyl-L-lysyl-[protein] + ADP + phosphate + H(+) [RHEA:13501]
Step 1 of 1: acetyl-CoA carboxytransferase (EC 2.1.3.15). Genes: accA (H8B22_12215, A0A7H0FW27), accD (H8B22_13000, A0A7H0FWG5)
  N(6)-carboxybiotinyl-L-lysyl-[protein] + acetyl-CoA = N(6)-biotinyl-L-lysyl-[protein] + malonyl-CoA [RHEA:54728]

Pathway: malonyl-CoA biosynthesis (lipid metabolism) in Agrilutibacter terrestris.
